A KEGG organism pathway
Organism: Anaerotruncus colihominis (Prokaryotes > Bacteria > Clostridia > Anaerotruncus)
Genes are placed on KEGG's reference pathway by orthology. The organism may not use every step.

[Reactions]
- Propanoyl-CoA <=> Propenoyl-CoA. Electron-transferring flavoprotein + Propanoyl-CoA <=> Reduced electron-transferring flavoprotein + Propenoyl-CoA (R04432, EC 1.3.8.1). Catalysed by butyryl-CoA dehydrogenase: K5I23_14125.
- 5,6-Dihydrouracil <=> Uracil. 5,6-Dihydrouracil + NAD+ <=> Uracil + NADH + H+ (R00977, EC 1.3.1.1). Catalysed by dihydropyrimidine dehydrogenase (NAD+) subunit PreA: K5I23_04855, K5I23_07470.
- 5,6-Dihydrouracil <=> 3-Ureidopropionate. 5,6-Dihydrouracil + H2O <=> 3-Ureidopropionate (R02269, EC 3.5.2.2). Catalysed by dihydropyrimidinase: hydA (K5I23_02905), K5I23_05565.

Name of this pathway: beta-Alanine metabolism - Anaerotruncus colihominis
KEGG pathway acol00410
Class: Metabolism > Metabolism of other amino acids
